Organism: Aquilegia oxysepala
Source: MapMan bin assignment (PLAZA 5.0)

MuvB/DREAM regulatory complexes (13):
Aqoxy2G03054, Aqoxy7G03825, Aqoxy6G01688, Aqoxy1G01153, Aqoxy2G01252, Aqoxy2G01751, Aqoxy7G01584, Aqoxy5G00670, Aqoxy6G01687, Aqoxy6G02305, Aqoxy3G02873, Aqoxy4G02680, Aqoxy5G01031

Key regulator (1):
Aqoxy5G03020

Transcription factor (3):
Aqoxy232s004, Aqoxy3G00873, Aqoxy3G03137

Regulatory kinase (1):
Aqoxy5G00653

Regulatory factor (1):
Aqoxy5G00345

Regulatory helicase (1):
Aqoxy7G03786

MapMan bin: Cell cycle organisation > cell cycle control > regulation
Identifier: 13.1.2
Parent bin: Cell cycle organisation > cell cycle control
Child terms with annotated genes: Cell cycle organisation > cell cycle control > regulation > MuvB/DREAM regulatory complexes (13); Cell cycle organisation > cell cycle control > regulation > key regulator (RBR) (1); Cell cycle organisation > cell cycle control > regulation > transcription factor (DEL) (3); Cell cycle organisation > cell cycle control > regulation > regulatory kinase (WEE1) (1); Cell cycle organisation > cell cycle control > regulation > regulatory factor (FBL17) (1); Cell cycle organisation > cell cycle control > regulation > regulatory helicase (RTEL) (1)
